Photobacterium_phosphoreum_S39_bc34__testmultiplegenomes.RAST.fbamodel (TheMEMOLab/SalmonMicrobialGenomeAtlas_SMGA): genome-scale metabolic model of Photobacterium phosphoreum
File Photobacterium_phosphoreum_S39_bc34__testmultiplegenomes.RAST.fbamodel.sbml in the GitHub repository TheMEMOLab/SalmonMicrobialGenomeAtlas_SMGA.

The model has 1380 reactions, 1332 metabolites and 1046 genes. Metabolites by compartment: cytosol_0 1090, extracellular_0 242.
The model file names no subsystems; reactions are grouped by the subsystem or pathway that their identifiers have in BiGG, VMH, KEGG or MetaCyc, so a group may be only a fragment of its pathway.

Subsystems (reactions, genes):
- Reactions with no subsystem: 324, 263
- Transport: 147, 224
- Exchange and demand reactions: 124, 0
- Purine metabolism: 81, 76
- Pyrimidine metabolism: 64, 41
- Fatty acid biosynthesis: 35, 23
- Glycine, serine and threonine metabolism: 26, 37
- Porphyrin and chlorophyll metabolism: 24, 19
- Arginine and proline metabolism: 24, 30
- Alanine, aspartate and glutamate metabolism: 22, 33
- Lipopolysaccharide biosynthesis: 20, 19
- Glycolysis / Gluconeogenesis: 19, 35
- Phenylalanine, tyrosine and tryptophan biosynthesis: 19, 17
- Nicotinate and nicotinamide metabolism: 17, 25
- Cysteine and methionine metabolism: 17, 13
- Ubiquinone and other terpenoid-quinone biosynthesis: 17, 17
- Amino sugar and nucleotide sugar metabolism: 16, 17
- Pentose phosphate pathway: 14, 14
- Fatty acid elongation: 14, 6
- Folate biosynthesis: 14, 13
- Pantothenate and CoA biosynthesis: 13, 9
- Fatty Acid Degradation: 12, 7
- Pyruvate metabolism: 12, 16
- Vitamin B6 metabolism: 12, 9
- Histidine metabolism: 12, 10
- Lysine biosynthesis: 12, 10
- Citrate cycle (TCA cycle): 11, 10
- Valine, leucine and isoleucine biosynthesis: 11, 12
- Terpenoid backbone biosynthesis: 11, 11
- Glyoxylate and dicarboxylate metabolism: 10, 15
- Thiamine metabolism: 10, 9
- Riboflavin metabolism: 9, 10
- Galactose metabolism: 9, 13
- One carbon pool by folate: 9, 7
- Valine, leucine and isoleucine degradation: 8, 7
- biotin biosynthesis I: 8, 12
- Methane metabolism: 7, 13
- Propanoate metabolism: 7, 13
- Biotin metabolism: 7, 7
- Glutathione metabolism: 7, 14
- Peptidoglycan biosynthesis: 7, 5
- Nitrogen metabolism: 6, 9
- molybdenum cofactor biosynthesis: 6, 7
- Glycerophospholipid metabolism: 5, 5
- superpathway of chorismate metabolism: 5, 4
- Streptomycin biosynthesis: 5, 2
- Glycerolipid metabolism: 4, 10
- Lysine degradation: 4, 3
- Fructose and mannose metabolism: 4, 4
- Pentose and glucuronate interconversions: 4, 5
- Phenylalanine metabolism: 3, 11
- Carbon fixation in photosynthetic organisms: 3, 5
- Sulfur metabolism: 3, 8
- D-Glutamine and D-glutamate metabolism: 3, 3
- glycerol-3-phosphate to cytochrome bo oxidase electron transfer: 2, 4
- Taurine and hypotaurine metabolism: 2, 3
- Carbon fixation pathways in prokaryotes: 2, 5
- aerobic respiration I (cytochrome c): 2, 13
- Butanoate metabolism: 2, 6
- Lipid A-core biosynthesis (E. coli K-12): 2, 2
- Inositol phosphate metabolism: 2, 1
- Phosphonate and phosphinate metabolism: 2, 2
- Lipoic acid metabolism: 2, 1
- Benzoate degradation: 2, 2
- adenosylcobalamin biosynthesis II (aerobic): 2, 3
- D-Alanine metabolism: 2, 3
- long-chain fatty acid activation: 2, 4
- beta-Alanine metabolism: 2, 2
- thiazole biosynthesis II (aerobic bacteria): 2, 2
- bis(guanylyl molybdenum cofactor) biosynthesis: 2, 1
- (aminomethyl)phosphonate degradation: 1, 2
- mixed acid fermentation: 1, 4
- glycerol degradation I: 1, 2
- 1,3-propanediol biosynthesis (engineered): 1, 1
- superoxide radicals degradation: 1, 3
- ATP biosynthesis: 1, 19
- superpathway of methylglyoxal degradation: 1, 1
- sedoheptulose bisphosphate bypass: 1, 1
- pentose phosphate pathway (oxidative branch) I: 1, 1
- methanogenesis from H2 and CO2: 1, 2
- Biosynthesis of siderophore group nonribosomal peptides: 1, 2
- Starch and sucrose metabolism: 1, 1
- S-adenosyl-L-methionine cycle I: 1, 1
- superpathway of (Kdo)2-lipid A biosynthesis: 1, 2
- 2-deoxy-D-glucose 6-phosphate degradation: 1, 1
- spermine and spermidine degradation I: 1, 1
- sporopollenin precursors biosynthesis: 1, 1
- Cyanoamino acid metabolism: 1, 2
- L-lysine biosynthesis I: 1, 1
- superpathway of phospholipid biosynthesis I (bacteria): 1, 1
- Tyrosine metabolism: 1, 1
- rubber biosynthesis: 1, 1
- glycerol degradation V: 1, 1
- formaldehyde oxidation II (glutathione-dependent): 1, 2
- heterolactic fermentation: 1, 1
- Biosynthesis of unsaturated fatty acids: 1, 1
- Tryptophan metabolism: 1, 0
- ophiobolin F biosynthesis: 1, 1
- enterobacterial common antigen biosynthesis: 1, 1
- phenylmercury acetate degradation: 1, 1
- Selenocompound metabolism: 1, 1
- Aminobenzoate degradation: 1, 1
- superpathway of histidine, purine, and pyrimidine biosynthesis: 1, 1
- 9-decynoate biosynthesis: 1, 5
- pyruvate fermentation to ethanol II: 1, 1
- superpathway of purine nucleotides de novo biosynthesis II: 1, 1
- thiamine diphosphate biosynthesis I (E. coli): 1, 2
- base-degraded thiamine salvage: 1, 1
- L-lysine degradation VII: 1, 0
- cytidylyl molybdenum cofactor biosynthesis: 1, 1
- prenylated FMNH2 biosynthesis: 1, 1
- biotin biosynthesis II: 1, 1
- thiazole biosynthesis I (facultative anaerobic bacteria): 1, 1
- guanylyl molybdenum cofactor biosynthesis: 1, 1
- pyruvate fermentation to acetate and lactate I: 1, 3
- S-methyl-5'-thioadenosine degradation III: 1, 2
- bis(tungstenpterin) cofactor biosynthesis: 1, 3
- methylerythritol phosphate pathway I: 1, 1
- UDP-N-acetyl-beta-L-fucosamine biosynthesis: 1, 1
- lipoate biosynthesis and incorporation III (Bacillus): 1, 1
- iron reduction and absorption: 1, 0

Biomass reaction GramNegativeBiomass auto biomass: 0.0472019 L-Tryptophan + 0.00280616 TPP + 0.179456 L-Serine + 0.00280616 Ca2+ + 0.352233 L-Valine + 0.00280616 CoA + 0.0250106 core oligosaccharide lipid A + 0.219088 L-Glutamine + 0.0311453 Stearoylcardiolipin (B. subtilis) + 0.127801 L-Methionine + 0.0792636 L-Histidine + 0.154519 L-Phenylalanine + 0.00280616 fe3 + 0.00280616 Menaquinone 8 + 0.00280616 NADP + 0.246697 L-Arginine + 0.00280616 Zn2+ + 0.00280616 2-Demethylmenaquinone 8 + 0.0250106 Peptidoglycan polymer (n subunits) + 40.1102 ATP + 0.00280616 Mn2+ + 0.200831 L-Asparagine + 0.00280616 Spermidine + 0.0761465 L-Cysteine + 0.200831 L-Aspartate + 0.00280616 Heme + 0.00280616 S-Adenosyl-L-methionine + 0.0250106 Bactoprenyl diphosphate + 0.00280616 K+ + 0.211073 L-Threonine + 0.0841036 CTP + 0.00280616 Cl- + 0.0908319 UTP + 0.0193551 dATP + 0.0311453 phosphatidylethanolamine dioctadecanoyl + 0.00280616 Pyridoxal phosphate + 0.0126897 dCTP + 0.00280616 Ubiquinone-8 + 0.285438 L-Lysine + 0.00280616 Tetrahydrofolate + 35.5403 H2O + 0.00280616 ACP + Protein biosynthesis + 0.50987 Glycine + 0.00280616 NAD + 0.00280616 Riboflavin + 0.219088 L-Glutamate + 0.120677 L-Tyrosine + DNA replication + 0.00280616 Sulfate + 0.00280616 Mg + 0.00280616 Calomide + 0.00280616 Putrescine + 0.0193551 TTP + 0.0126897 dGTP + 0.00280616 GSH + 0.00280616 FAD + 0.00280616 Cu2+ + RNA transcription + 0.00280616 5-Methyltetrahydrofolate + 0.00280616 BIOT + 0.00280616 Fe2+ + 0.00280616 Siroheme + 0.375389 L-Leucine + 0.241799 L-Isoleucine + 0.135407 GTP + 0.00280616 FMN + 0.184355 L-Proline + 0.427934 L-Alanine + 0.00280616 Co2+ + 0.0311453 Phosphatidylglycerol dioctadecanoyl + 0.00280616 10-Formyltetrahydrofolate + 0.00280616 UDP-N-acetylglucosamine => 0.00280616 apo-ACP + 40 H+ + 0.484608 PPi + 0.00280616 Cobinamide + 0.00280616 Dimethylbenzimidazole + Biomass + 40 ADP + 0.0250106 Peptidoglycan polymer (n-1 subunits) + 39.9972 Phosphate